A KEGG organism pathway
Organism: Bacillus freudenreichii (Prokaryotes > Bacteria > Bacilli > Bacillus)
Projected from a reference pathway through KEGG orthologs, so not all of it need apply to this organism.

## Genes
fliE (NCTC4823_02485): flagellar hook-basal body protein FliE [K02408]
fliF (NCTC4823_02484): flagellar M-ring protein FliF [K02409]
fliG (NCTC4823_02483): flagellar motor switch protein FliG [K02410]
NCTC4823_02482: flagellar assembly protein FliH [K02411]
fliI (NCTC4823_02481): ATPase, FliI/YscN family [K02412; EC 7.4.2.8]
fliJ (NCTC4823_02480): flagellar export protein FliJ [K02413]
NCTC4823_02478: flagellar hook-length control protein [K02414]
NCTC4823_02473: flagellar basal body-associated protein FliL [K02415]
fliM (NCTC4823_02472): flagellar motor switch protein FliM [K02416]
fliN (NCTC4823_02471): flagellar motor switch protein FliN [K02417]
fliZ (NCTC4823_02470): flagella biosynthesis protein FliZ [K02418]
fliP (NCTC4823_02469): flagellar biosynthesis protein FliP [K02419]
fliQ (NCTC4823_02468): flagellar export protein [K02420]
fliR (NCTC4823_02467): flagellar biosynthesis protein FliR [K02421]
flhA (NCTC4823_02465): flagellar biosynthesis protein FlhA [K02400]
flhB (NCTC4823_02466): flagellar biosynthetic protein FlhB [K02401]
flgB (NCTC4823_02487): flagellar basal body rod protein FlgB [K02387]
flgC (NCTC4823_02486): flagellar basal body rod protein FlgC [K02388]
NCTC4823_02477: flagellar hook capping protein [K02389]
flgG_3 (NCTC4823_02475): flagellar basal body rod protein FlgG [K02390]
flgG_1 (NCTC4823_00472): flagellar basal-body rod protein FlgF [K02391]
flgG_2 (NCTC4823_00473): flagellar hook-basal body protein [K02392]
flgK (NCTC4823_00902): flagellar hook-associated protein FlgK [K02396]
flgL (NCTC4823_00903): flagellar hook-associated protein FlgL [K02397]
fliD (NCTC4823_00926): flagellar hook-associated 2 domain-containing protein [K02407]
fliS (NCTC4823_00927): flagellar protein FliS [K02422]
NCTC4823_00928: flagellar protein [K02423]
motA_1 (NCTC4823_01059): MotA/TolQ/ExbB proton channel [K02556]
motA_2 (NCTC4823_02995): chemotaxis protein MotA [K02556]
ytxE (NCTC4823_01060): flagellar motor protein MotS [K02557]
motB (NCTC4823_02994): chemotaxis protein MotB [K02557]
NCTC4823_00900: anti-sigma-28 factor, FlgM [K02398]
fliY_3 (NCTC4823_03663): amino acid ABC transporter amino acid-binding protein [K02424]
rpoD (NCTC4823_01820): RpoD subfamily RNA polymerase sigma-70 subunit [K03086]
sigL (NCTC4823_01013): RNA polymerase, sigma 54 subunit, RpoN [K03092]
sigD (NCTC4823_02462): RNA polymerase sigma-D factor [K02405]

This pathway is Flagellar assembly - Bacillus freudenreichii.
KEGG pathway bfd02040
Class: Cellular Processes > Cell motility
